Organism: Tropilaelaps mercedesae. Proteins placed by automatic annotation (unreviewed entries).

Sub-pathway: (S)-dihydroorotate from bicarbonate
Step 2 of 3: aspartate carbamoyltransferase (EC 2.1.3.2); carbamoyl-phosphate synthase (glutamine-hydrolyzing) (EC 6.3.5.5); dihydroorotase (EC 3.5.2.3); carbamoyl-phosphate synthase (ammonia) (EC 6.3.4.16); glutaminase (EC 3.5.1.2). Genes: BIW11_03736 (A0A1V9XGN0)
  carbamoyl phosphate + L-aspartate = N-carbamoyl-L-aspartate + phosphate + H(+) [RHEA:20013]
  hydrogencarbonate + L-glutamine + 2 ATP + H2O = carbamoyl phosphate + L-glutamate + 2 ADP + phosphate + 2 H(+) [RHEA:18633]
  (S)-dihydroorotate + H2O = N-carbamoyl-L-aspartate + H(+) [RHEA:24296]
  hydrogencarbonate + NH4(+) + 2 ATP = carbamoyl phosphate + 2 ADP + phosphate + 2 H(+) [RHEA:18029]
  L-glutamine + H2O = L-glutamate + NH4(+) [RHEA:15889]

Sub-pathway: orotate from (S)-dihydroorotate (quinone route)
Step 1 of 1: dihydroorotate dehydrogenase (quinone) (EC 1.3.5.2). Genes: BIW11_11450 (A0A1V9XBH0)
  (S)-dihydroorotate + a quinone = orotate + a quinol [RHEA:30187]

Not placed at a step:
Other members. Genes: BIW11_05750 (A0A1V9Y102)

Pathway: UMP biosynthesis via de novo pathway (pyrimidine metabolism) in Tropilaelaps mercedesae.
